Organism: Gossypium hirsutum
Source: MapMan bin assignment (PLAZA 5.0)

Genes assigned to this bin (4):
Gohir.A05G102200, Gohir.A08G197000, Gohir.D05G101900, Gohir.D08G214200

MapMan bin: Protein biosynthesis > translation initiation > Pre-Initiation Complex (PIC) module > eIF3 mRNA-to-PIC binding complex > component eIF3i
Identifier: 17.4.1.3.9
Parent bin: Protein biosynthesis > translation initiation > Pre-Initiation Complex (PIC) module > eIF3 mRNA-to-PIC binding complex
